Gut microbiome atlas model msp_1332: Tryptophan metabolism
Organism: unclassified Christensenellaceae-Catabacteriaceae (metagenomic species pangenome msp_1332)
4 reactions.
The model file names no subsystems; reactions are grouped by the subsystem or pathway that their identifiers have in BiGG, VMH, KEGG or MetaCyc, so a group may be only a fragment of its pathway.

reaction | equation | compartment | EC | gene rule | PMID
N-Formylanthranilate amidohydrolase | H2O + Formylanthranilate <-> Formate + H+ + Anthranilate | cytosol | 3.5.1.9 | - | -
N-Formyl-L-kynurenine amidohydrolase | H2O + N-Formylkynurenine <-> Formate + H+ + L-Kynurenine | cytosol | 3.5.1.9 | - | -
Aryl-formylamine amidohydrolase | H2O + 5-Hydroxy-N-formylkynurenine <-> Formate + H+ + 5-Hydroxykynurenine | cytosol | 3.5.1.9 | - | -
Indole-3-acetamide amidohydrolase | H2O + Indole-3-acetamide -> NH3 + Indoleacetate | cytosol | 3.5.1.4 | - | -